EMBL GEMs Streptococcus ratti FA 1 DSM 20564: Alanine and Aspartate Metabolism
Organism: Streptococcus ratti FA 1 DSM 20564
6 reactions and 7 genes.
The model file names no subsystems; reactions are grouped by the subsystem or pathway that their identifiers have in BiGG, VMH, KEGG or MetaCyc, so a group may be only a fragment of its pathway.

1. Alanine racemase, EC 5.1.1.1
   L-Alanine ⇌ D-Alanine  (cytosol)
   Genes: WP_003086601.1

2. D-Amino acid dehydrogenase, EC 1.4.99.1
   D-Alanine + FAD + H2O → FADH2 + Ammonium + Pyruvate  (cytosol)
   Genes: WP_003088802.1

3. L-alanine transaminase, EC 2.6.1.2
   2-Oxoglutarate + L-Alanine ⇌ L-Glutamate + Pyruvate  (cytosol)
   Genes: WP_003086582.1

4. Aspartate transaminase, EC 2.6.1.1
   2-Oxoglutarate + L-Aspartate ⇌ L-Glutamate + Oxaloacetate  (cytosol)
   Genes: WP_003087594.1 or WP_003089932.1

5. L-asparaginase, EC 3.5.1.38
   L-Asparagine + H2O → L-Aspartate + Ammonium  (cytosol)
   Genes: WP_003086594.1

6. Asparagine synthase (glutamine-hydrolysing), EC 6.3.5.4
   L-Aspartate + ATP + L-Glutamine + H2O → AMP + L-Asparagine + L-Glutamate + H+ + Diphosphate  (cytosol)
   Genes: WP_003086980.1